Protein lipoylation via exogenous pathway in Escherichia coli O83:H1 str. NRG 857C

Class: Protein modification. Proteins placed by automatic annotation (unreviewed entries).

Sub-pathway: protein N(6)-(lipoyl)lysine from lipoate
Step 1 of 2: lipoate--protein ligase (EC 6.3.1.20). Genes: lplA (NRG857_22180, A0A0H3EPX7)
  L-lysyl-[lipoyl-carrier protein] + (R)-lipoate + ATP = N(6)-[(R)-lipoyl]-L-lysyl-[lipoyl-carrier protein] + AMP + diphosphate + H(+) [RHEA:49288]
